A KEGG organism pathway
Organism: Deferribacter desulfuricans (Prokaryotes > Bacteria > Deferribacterota > Deferribacter)
The steps and any description are KEGG's general ones. This genome's genes are matched to them by orthology.

[Genes]
- mutS (DEFDS_2173): DNA mismatch repair ATPase MutS [K03555]
- DEFDS_1585: DNA mismatch repair protein MutS2 [K07456]
- mutL (DEFDS_1174): DNA mismatch repair protein MutL [K03572]
- DEFDS_1949: ATP-dependent DNA helicase PcrA [K03657; EC 5.6.2.4]
- DEFDS_1090: exodeoxyribonuclease VII, large subunit [K03601; EC 3.1.11.6]
- xseB (DEFDS_0946): exodeoxyribonuclease VII, small subunit [K03602; EC 3.1.11.6]
- recJ (DEFDS_0047): single-strand DNA-specific exonuclease [K07462; EC 3.1.-.-]
- DEFDS_P223: single-strand DNA-specific exonuclease [K07462; EC 3.1.-.-]
- ssb (DEFDS_1988): single-strand DNA binding protein [K03111]
- DEFDS_2002: DNA polymerase III, alpha subunit [K02337; EC 2.7.7.7]
- DEFDS_0888: DNA polymerase III, alpha subunit [K02337; EC 2.7.7.7]
- dnaN (DEFDS_0001): DNA polymerase III, beta subunit [K02338; EC 2.7.7.7]
- DEFDS_0141: DNA polymerase III, gamma/tau subunits [K02343; EC 2.7.7.7]
- DEFDS_0792: hypothetical protein [K02340; EC 2.7.7.7]
- DEFDS_0125: conserved hypothetical protein [K02342; EC 2.7.7.7]
- DEFDS_0623: conserved hypothetical protein [K02342; EC 2.7.7.7]
- DEFDS_1873: conserved hypothetical protein [K02342; EC 2.7.7.7]
- ligA (DEFDS_0530): NAD-dependent DNA ligase [K01972; EC 6.5.1.2]

The pathway described above: Mismatch repair - Deferribacter desulfuricans
KEGG pathway ddf03430
Class: Genetic Information Processing > Replication and repair
